Organism: Pseudoduganella dura. Proteins placed by automatic annotation (unreviewed entries).

Sub-pathway: isopentenyl diphosphate from 1-deoxy-D-xylulose 5-phosphate
Step 1 of 6: 1-deoxy-D-xylulose-5-phosphate reductoisomerase (EC 1.1.1.267). Genes: dxr (GJV26_25400, A0A6I3XJR1)
  2-C-methyl-D-erythritol 4-phosphate + NADP(+) = 1-deoxy-D-xylulose 5-phosphate + NADPH + H(+) [RHEA:13717]
Step 2 of 6: 2-C-methyl-D-erythritol 4-phosphate cytidylyltransferase (EC 2.7.7.60). Genes: ispD (GJV26_22115, A0A6I3XKP8)
  2-C-methyl-D-erythritol 4-phosphate + CTP + H(+) = 4-CDP-2-C-methyl-D-erythritol + diphosphate [RHEA:13429]
Step 3 of 6: 4-(cytidine 5'-diphospho)-2-C-methyl-D-erythritol kinase (EC 2.7.1.148). Genes: ispE (GJV26_11345, A0A6I3XEV9)
  4-CDP-2-C-methyl-D-erythritol + ATP = 4-CDP-2-C-methyl-D-erythritol 2-phosphate + ADP + H(+) [RHEA:18437]
Step 4 of 6: 2-C-methyl-D-erythritol 2,4-cyclodiphosphate synthase (EC 4.6.1.12). Genes: ispF (GJV26_22120, A0A6I3XN51)
  4-CDP-2-C-methyl-D-erythritol 2-phosphate = 2-C-methyl-D-erythritol 2,4-cyclic diphosphate + CMP [RHEA:23864]
Step 5 of 6: (E)-4-hydroxy-3-methylbut-2-enyl-diphosphate synthase (flavodoxin) (EC 1.17.7.3). Genes: ispG (GJV26_21500, A0A6I3XMU1)
  (2E)-4-hydroxy-3-methylbut-2-enyl diphosphate + oxidized [flavodoxin] + H2O + 2 H(+) = 2-C-methyl-D-erythritol 2,4-cyclic diphosphate + reduced [flavodoxin] [RHEA:43604]
Step 6 of 6: 4-hydroxy-3-methylbut-2-enyl diphosphate reductase (EC 1.17.7.4). Genes: ispH (GJV26_19485, A0A6I3XCG2)
  isopentenyl diphosphate + 2 oxidized [2Fe-2S]-[ferredoxin] + H2O = (2E)-4-hydroxy-3-methylbut-2-enyl diphosphate + 2 reduced [2Fe-2S]-[ferredoxin] + 2 H(+) [RHEA:24488]
  dimethylallyl diphosphate + 2 oxidized [2Fe-2S]-[ferredoxin] + H2O = (2E)-4-hydroxy-3-methylbut-2-enyl diphosphate + 2 reduced [2Fe-2S]-[ferredoxin] + 2 H(+) [RHEA:24825]

Pathway: isopentenyl diphosphate biosynthesis via DXP pathway (isoprenoid biosynthesis) in Pseudoduganella dura.
